Organism: Klebsormidium nitens. Proteins placed by automatic annotation (unreviewed entries).

Sub-pathway: (S)-tetrahydrodipicolinate from L-aspartate
Step 1 of 4: aspartate kinase (EC 2.7.2.4). Genes: KFL_003090050 (A0A1Y1IF53)
  L-aspartate + ATP = 4-phospho-L-aspartate + ADP [RHEA:23776]
Step 1 of 4: aspartate kinase (EC 2.7.2.4); homoserine dehydrogenase (EC 1.1.1.3). Genes: KFL_000180510 (A0A1Y1HSG9)
  L-aspartate + ATP = 4-phospho-L-aspartate + ADP [RHEA:23776]
  L-homoserine + NADP(+) = L-aspartate 4-semialdehyde + NADPH + H(+) [RHEA:15761]
Step 2 of 4: aspartate-semialdehyde dehydrogenase (EC 1.2.1.11). Genes: KFL_000540320 (A0A0U9HID0)
  L-aspartate 4-semialdehyde + phosphate + NADP(+) = 4-phospho-L-aspartate + NADPH + H(+) [RHEA:24284]
Step 3 of 4: 4-hydroxy-tetrahydrodipicolinate synthase (EC 4.3.3.7). Genes: KFL_001140070 (A0A1Y1HZ99)
  L-aspartate 4-semialdehyde + pyruvate = (2S,4S)-4-hydroxy-2,3,4,5-tetrahydrodipicolinate + H2O + H(+) [RHEA:34171]

Sub-pathway: DL-2,6-diaminopimelate from LL-2,6-diaminopimelate
Step 1 of 1: diaminopimelate epimerase (EC 5.1.1.7). Genes: KFL_004630070 (A0A1Y1ID46)
  (2S,6S)-2,6-diaminopimelate = meso-2,6-diaminopimelate [RHEA:15393]

Pathway: L-lysine biosynthesis via DAP pathway (amino-acid biosynthesis) in Klebsormidium nitens.
